Ascorbate and aldarate metabolism - Brevibacterium flavum
KEGG pathway bfv00053
Organism: Brevibacterium flavum (Prokaryotes > Bacteria > Actinomycetota > Corynebacterium)
Projected from a reference pathway through KEGG orthologs, so not all of it need apply to this organism.
Class: Metabolism > Carbohydrate metabolism

## Reactions
UDP-glucose => UDP-glucuronate. UDP-glucose + H2O + 2 NAD+ <=> UDP-glucuronate + 2 NADH + 2 H+ (R00286, EC 1.1.1.22). Catalysed by UDPglucose 6-dehydrogenase: C628_14165.
Ascorbate => L-Ascorbate 6-phosphate. Protein N(pi)-phospho-L-histidine + Ascorbate <=> Protein histidine + L-Ascorbate 6-phosphate (R07671, EC 2.7.1.194). Catalysed by ascorbate PTS system EIIA or EIIAB component: C628_15325; ascorbate PTS system EIIC component: ulaA (C628_15320).
D-Glucuronolactone <=> D-Glucarate. D-Glucuronolactone + NAD+ + 2 H2O <=> D-Glucarate + NADH + H+ (R02957, EC 1.2.1.3). Catalysed by aldehyde dehydrogenase (NAD+): C628_03185, C628_13225.
5-Dehydro-4-deoxy-D-glucarate <=> 2,5-Dioxopentanoate. 5-Dehydro-4-deoxy-D-glucarate <=> 2,5-Dioxopentanoate + H2O + CO2 (R02279, EC 4.2.1.41). Catalysed by 5-dehydro-4-deoxyglucarate dehydratase: C628_02675.
2,5-Dioxopentanoate <=> 2-Oxoglutarate. 2,5-Dioxopentanoate + NADP+ + H2O <=> 2-Oxoglutarate + NADPH + H+ (R00264, EC 1.2.1.26, 1.2.1.3). Catalysed by aldehyde dehydrogenase (NAD+): C628_03185, C628_13225; 2,5-dioxopentanoate dehydrogenase: C628_02670.
